EMBL GEMs Flavobacterium ummariense DS 12: Cell Envelope Biosynthesis
Organism: Flavobacterium ummariense DS 12
99 reactions and 33 genes.
The model file names no subsystems; reactions are grouped by the subsystem or pathway that their identifiers have in BiGG, VMH, KEGG or MetaCyc, so a group may be only a fragment of its pathway.

reaction | equation | compartment | EC | gene rule | PMID
3OAR40: 3-oxoacyl-[acyl-carrier-protein] reductase (n-C4:0) | Acetoacetyl-ACP + H+ + NADPH ⇌ (3R)-3-Hydroxyacyl-[acyl-carrier protein] + NADP+ | cytosol | 1.1.1.100 | WP_091523827.1 or WP_091524319.1 or WP_091525868.1 | -
3HAD40: 3-hydroxyacyl-[acyl-carrier-protein] dehydratase (n-C4:0) | (3R)-3-Hydroxyacyl-[acyl-carrier protein] → But-2-enoyl-[acyl-carrier protein] + H2O | cytosol | 4.2.1.58 | WP_091523867.1 | -
EAR40x: Enoyl-[acyl-carrier-protein] reductase (NADH) (n-C4:0) | But-2-enoyl-[acyl-carrier protein] + H+ + NADH → Butyryl-ACP (n-C4:0ACP) + NAD+ | cytosol | 2.3.1.- | WP_091523931.1 | -
3OAS60: 3-oxoacyl-[acyl-carrier-protein] synthase (n-C6:0) | Butyryl-ACP (n-C4:0ACP) + H+ + Malonyl-[acyl-carrier protein] → 3-Oxohexanoyl-[acyl-carrier protein] + Acyl carrier protein + CO2 | cytosol | 2.3.1.86 | WP_091518135.1 or WP_091522480.1 or WP_091526413.1 | -
3OAR60: 3-oxoacyl-[acyl-carrier-protein] reductase (n-C6:0) | 3-Oxohexanoyl-[acyl-carrier protein] + H+ + NADPH ⇌ (R)-3-Hydroxyhexanoyl-[acyl-carrier protein] + NADP+ | cytosol | 2.3.1.86 | WP_091523827.1 or WP_091524319.1 or WP_091525868.1 | -
3HAD60: 3-hydroxyacyl-[acyl-carrier-protein] dehydratase (n-C6:0) | (R)-3-Hydroxyhexanoyl-[acyl-carrier protein] → H2O + Trans-Hex-2-enoyl-[acyl-carrier protein] | cytosol | 4.2.1.59 | WP_091523867.1 | -
EAR60x: Enoyl-[acyl-carrier-protein] reductase (NADH) (n-C6:0) | H+ + NADH + Trans-Hex-2-enoyl-[acyl-carrier protein] → Hexanoyl-ACP (n-C6:0ACP) + NAD+ | cytosol | 2.3.1.- | WP_091523931.1 | -
3OAS80: 3-oxoacyl-[acyl-carrier-protein] synthase (n-C8:0) | H+ + Hexanoyl-ACP (n-C6:0ACP) + Malonyl-[acyl-carrier protein] → 3-Oxooctanoyl-[acyl-carrier protein] + Acyl carrier protein + CO2 | cytosol | 2.3.1.86 | WP_091518135.1 or WP_091522480.1 or WP_091526413.1 | -
3OAR80: 3-oxoacyl-[acyl-carrier-protein] reductase (n-C8:0) | 3-Oxooctanoyl-[acyl-carrier protein] + H+ + NADPH ⇌ (R)-3-Hydroxyoctanoyl-[acyl-carrier protein] + NADP+ | cytosol | 2.3.1.86 | WP_091523827.1 or WP_091524319.1 or WP_091525868.1 | -
3HAD80: 3-hydroxyacyl-[acyl-carrier-protein] dehydratase (n-C8:0) | (R)-3-Hydroxyoctanoyl-[acyl-carrier protein] → H2O + Trans-Oct-2-enoyl-[acyl-carrier protein] | cytosol | 4.2.1.59 | WP_091523867.1 | -
EAR80x: Enoyl-[acyl-carrier-protein] reductase (NADH) (n-C8:0) | H+ + NADH + Trans-Oct-2-enoyl-[acyl-carrier protein] → NAD+ + Octanoyl-ACP (n-C8:0ACP) | cytosol | 2.3.1.- | WP_091523931.1 | -
3OAS100: 3-oxoacyl-[acyl-carrier-protein] synthase (n-C10:0) | H+ + Malonyl-[acyl-carrier protein] + Octanoyl-ACP (n-C8:0ACP) → 3-Oxodecanoyl-[acyl-carrier protein] + Acyl carrier protein + CO2 | cytosol | 2.3.1.86 | WP_091518135.1 or WP_091522480.1 or WP_091526413.1 | -
3OAR100: 3-oxoacyl-[acyl-carrier-protein] reductase (n-C10:0) | 3-Oxodecanoyl-[acyl-carrier protein] + H+ + NADPH ⇌ (R)-3-Hydroxydecanoyl-[acyl-carrier protein] + NADP+ | cytosol | 2.3.1.86 | WP_091523827.1 or WP_091524319.1 or WP_091525868.1 | -
3HAD100: 3-hydroxyacyl-[acyl-carrier-protein] dehydratase (n-C10:0) | (R)-3-Hydroxydecanoyl-[acyl-carrier protein] → H2O + Trans-Dec-2-enoyl-[acyl-carrier protein] | cytosol | 4.2.1.59 | WP_091523867.1 | -
EAR100x: Enoyl-[acyl-carrier-protein] reductase (NADH) (n-C10:0) | H+ + NADH + Trans-Dec-2-enoyl-[acyl-carrier protein] → Decanoyl-ACP (n-C10:0ACP) + NAD+ | cytosol | 2.3.1.- | WP_091523931.1 | -
3OAS120: 3-oxoacyl-[acyl-carrier-protein] synthase (n-C12:0) | Decanoyl-ACP (n-C10:0ACP) + H+ + Malonyl-[acyl-carrier protein] → 3-Oxododecanoyl-[acyl-carrier protein] + Acyl carrier protein + CO2 | cytosol | 2.3.1.86 | WP_091518135.1 or WP_091522480.1 or WP_091526413.1 | -
3OAR120: 3-oxoacyl-[acyl-carrier-protein] reductase (n-C12:0) | 3-Oxododecanoyl-[acyl-carrier protein] + H+ + NADPH ⇌ (R)-3-Hydroxydodecanoyl-[acyl-carrier protein] + NADP+ | cytosol | 2.3.1.86 | WP_091523827.1 or WP_091524319.1 or WP_091525868.1 | -
3HAD120: 3-hydroxyacyl-[acyl-carrier-protein] dehydratase (n-C12:0) | (R)-3-Hydroxydodecanoyl-[acyl-carrier protein] → H2O + Trans-Dodec-2-enoyl-[acyl-carrier protein] | cytosol | 4.2.1.59 | WP_091523867.1 | -
EAR120x: Enoyl-[acyl-carrier-protein] reductase (NADH) (n-C12:0) | H+ + NADH + Trans-Dodec-2-enoyl-[acyl-carrier protein] → Dodecanoyl-ACP (n-C12:0ACP) + NAD+ | cytosol | 2.3.1.- | WP_091523931.1 | -
3OAS140: 3-oxoacyl-[acyl-carrier-protein] synthase (n-C14:0) | Dodecanoyl-ACP (n-C12:0ACP) + H+ + Malonyl-[acyl-carrier protein] → 3-Oxotetradecanoyl-[acyl-carrier protein] + Acyl carrier protein + CO2 | cytosol | 2.3.1.86 | WP_091518135.1 or WP_091522480.1 or WP_091526413.1 | -
3OAR140: 3-oxoacyl-[acyl-carrier-protein] reductase (n-C14:0) | 3-Oxotetradecanoyl-[acyl-carrier protein] + H+ + NADPH ⇌ (R)-3-Hydroxytetradecanoyl-[acyl-carrier protein] + NADP+ | cytosol | 2.3.1.86 | WP_091523827.1 or WP_091524319.1 or WP_091525868.1 | -
3HAD140: 3-hydroxyacyl-[acyl-carrier-protein] dehydratase (n-C14:0) | (R)-3-Hydroxytetradecanoyl-[acyl-carrier protein] → H2O + Trans-Tetradec-2-enoyl-[acyl-carrier protein] | cytosol | 4.2.1.59 | WP_091523867.1 | -
EAR140x: Enoyl-[acyl-carrier-protein] reductase (NADH) (n-C14:0) | H+ + NADH + Trans-Tetradec-2-enoyl-[acyl-carrier protein] → Myristoyl-ACP (n-C14:0ACP) + NAD+ | cytosol | 2.3.1.- | WP_091523931.1 | -
3OAS160: 3-oxoacyl-[acyl-carrier-protein] synthase (n-C16:0) | H+ + Malonyl-[acyl-carrier protein] + Myristoyl-ACP (n-C14:0ACP) → 3-Oxohexadecanoyl-[acyl-carrier protein] + Acyl carrier protein + CO2 | cytosol | 2.3.1.86 | WP_091518135.1 or WP_091522480.1 or WP_091526413.1 | -
3OAR160: 3-oxoacyl-[acyl-carrier-protein] reductase (n-C16:0) | 3-Oxohexadecanoyl-[acyl-carrier protein] + H+ + NADPH ⇌ R-3-hydroxypalmitoyl-[acyl-carrier protein] + NADP+ | cytosol | 2.3.1.86 | WP_091523827.1 or WP_091524319.1 or WP_091525868.1 | -
3HAD160: 3-hydroxyacyl-[acyl-carrier-protein] dehydratase (n-C16:0) | R-3-hydroxypalmitoyl-[acyl-carrier protein] → H2O + Trans-Hexadec-2-enoyl-[acyl-carrier protein] | cytosol | 4.2.1.59 | WP_091523867.1 | -
EAR160x: Enoyl-[acyl-carrier-protein] reductase (NADH) (n-C16:0) | H+ + NADH + Trans-Hexadec-2-enoyl-[acyl-carrier protein] → NAD+ + Palmitoyl-ACP (n-C16:0ACP) | cytosol | 1.3.1.9 | WP_091523931.1 | -
3OAS180: 3-oxoacyl-[acyl-carrier-protein] synthase (n-C18:0) | H+ + Malonyl-[acyl-carrier protein] + Palmitoyl-ACP (n-C16:0ACP) → 3-Oxooctadecanoyl-[acyl-carrier protein] + Acyl carrier protein + CO2 | cytosol | 2.3.1.41 | WP_091518135.1 or WP_091522480.1 or WP_091526413.1 | -
3OAR180: 3-oxoacyl-[acyl-carrier-protein] reductase (n-C18:0) | 3-Oxooctadecanoyl-[acyl-carrier protein] + H+ + NADPH ⇌ (R)-3-Hydroxyoctadecanoyl-[acyl-carrier protein] + NADP+ | cytosol | 1.1.1.100 | WP_091523827.1 or WP_091524319.1 or WP_091525868.1 | -
3HAD180: 3-hydroxyacyl-[acyl-carrier-protein] dehydratase (n-C18:0) | (R)-3-Hydroxyoctadecanoyl-[acyl-carrier protein] → H2O + Trans-octadec-2-enoyl-[acyl-carrier protein] | cytosol | 4.2.1.61 | WP_091523867.1 | -
EAR180x: Enoyl-[acyl-carrier-protein] reductase (NADH) (n-C18:0) | H+ + NADH + Trans-octadec-2-enoyl-[acyl-carrier protein] → NAD+ + Octadecanoyl-ACP (n-C18:0ACP) | cytosol | 1.3.1.9 | WP_091523931.1 | -
AACPS1: Acyl-[acyl-carrier-protein] synthetase (n-C14:0) | Acyl carrier protein + ATP + Tetradecanoate (n-C14:0) → AMP + Myristoyl-ACP (n-C14:0ACP) + Diphosphate | cytosol | 6.2.1.20 | - | -
FA140ACPHi: Fatty-acyl-ACP hydrolase | H2O + Myristoyl-ACP (n-C14:0ACP) → Acyl carrier protein + H+ + Tetradecanoate (n-C14:0) | cytosol | 3.1.2.14 | WP_091519485.1 | -
AACPS4: Acyl-[acyl-carrier-protein] synthetase  (n-C16:1) | Acyl carrier protein + ATP + Hexadecenoate (n-C16:1) → AMP + Cis-hexadec-9-enoyl-[acyl-carrier protein] (n-C16:1) + Diphosphate | cytosol | - | - | -
3OAS181: 3-oxoacyl-[acyl-carrier-protein] synthase (n-C18:1) | H+ + Cis-hexadec-9-enoyl-[acyl-carrier protein] (n-C16:1) + Malonyl-[acyl-carrier protein] → 3-oxo-cis-vacc-11-enoyl-[acyl-carrier protein] + Acyl carrier protein + CO2 | cytosol | 2.3.1.179 | WP_091518135.1 or WP_091522480.1 or WP_091526413.1 | -
3OAR181: 3-oxoacyl-[acyl-carrier-protein] reductase (n-C18:1) | 3-oxo-cis-vacc-11-enoyl-[acyl-carrier protein] + H+ + NADPH → (R)-3-hydroxy-cis-vacc-11-enoyl-[acyl-carrier protein] + NADP+ | cytosol | 1.1.1.100 | WP_091523827.1 or WP_091524319.1 or WP_091525868.1 | -
3HAD181: 3-hydroxyacyl-[acyl-carrier-protein] dehydratase (n-C18:1) | (R)-3-hydroxy-cis-vacc-11-enoyl-[acyl-carrier protein] → H2O + Trans-3-cis-11-vacceoyl-[acyl-carrier protein] | cytosol | 4.2.1.61 | WP_091523867.1 | -
EAR181x: Enoyl-[acyl-carrier-protein] reductase (NADH) (n-C18:1) | H+ + NADH + Trans-3-cis-11-vacceoyl-[acyl-carrier protein] → NAD+ + Cis-octadec-11-enoyl-[acyl-carrier protein] (n-C18:1) | cytosol | 1.3.1.9 | WP_091523931.1 | -
AACPS6: Acyl-[acyl-carrier-protein] synthetase  (n-C18:0) | Acyl carrier protein + ATP + Octadecanoate (n-C18:0) → AMP + Octadecanoyl-ACP (n-C18:0ACP) + Diphosphate | cytosol | 6.2.1.20 | - | -
AACPS8: Acyl-[acyl-carrier-protein] synthetase  (n-C10:0) | Acyl carrier protein + ATP + Decanoate (n-C10:0) → AMP + Decanoyl-ACP (n-C10:0ACP) + Diphosphate | cytosol | 6.2.1.20 | - | -
FA100ACPHi: Fatty-acyl-ACP hydrolase | Decanoyl-ACP (n-C10:0ACP) + H2O → Acyl carrier protein + Decanoate (n-C10:0) + H+ | cytosol | 3.1.2.21 | WP_091519485.1 | -
AACPS9: Acyl-[acyl-carrier-protein] synthetase  (n-C8:0) | Acyl carrier protein + ATP + Octanoate (n-C8:0) → AMP + Octanoyl-ACP (n-C8:0ACP) + Diphosphate | cytosol | 6.2.1. | - | -
FA80ACPHi: Fatty-acyl-ACP hydrolase | H2O + Octanoyl-ACP (n-C8:0ACP) → Acyl carrier protein + H+ + Octanoate (n-C8:0) | cytosol | 3.1.2.21 | WP_091519485.1 | -
FA161ACPHi: Fatty-acyl-ACP hydrolase | H2O + Cis-hexadec-9-enoyl-[acyl-carrier protein] (n-C16:1) → Acyl carrier protein + H+ + Hexadecenoate (n-C16:1) | cytosol | 3.1.2.14 | WP_091519485.1 | -
FA160ACPHi: Fatty-acyl-ACP hydrolase | H2O + Palmitoyl-ACP (n-C16:0ACP) → Acyl carrier protein + H+ + Hexadecanoate (n-C16:0) | cytosol | 3.1.2.14 | WP_091519485.1 | -
T2DECAI: Trans-2-decenoyl-ACP isomerase | Trans-Dec-2-enoyl-[acyl-carrier protein] ⇌ Cis-dec-3-enoyl-[acyl-carrier protein] (n-C10:1) | cytosol | - | WP_091523867.1 | -
3OAS121: 3-oxoacyl-[acyl-carrier-protein] synthase (n-C12:1) | Cis-dec-3-enoyl-[acyl-carrier protein] (n-C10:1) + H+ + Malonyl-[acyl-carrier protein] → 3-oxo-cis-dodec-5-enoyl-[acyl-carrier protein] + Acyl carrier protein + CO2 | cytosol | 2.3.1.41 | WP_091518135.1 or WP_091522480.1 or WP_091526413.1 | -
3OAR121: 3-oxoacyl-[acyl-carrier-protein] reductase (n-C12:1) | 3-oxo-cis-dodec-5-enoyl-[acyl-carrier protein] + H+ + NADPH → (R)-3-hydroxy-cis-dodec-5-enoyl-[acyl-carrier protein] + NADP+ | cytosol | 1.1.1.100 | WP_091523827.1 or WP_091524319.1 or WP_091525868.1 | -
3HAD121: 3-hydroxyacyl-[acyl-carrier-protein] dehydratase (n-C12:1) | (R)-3-hydroxy-cis-dodec-5-enoyl-[acyl-carrier protein] → H2O + Trans-3-cis-5-dodecenoyl-[acyl-carrier protein] | cytosol | 4.2.1.61 | WP_091523867.1 | -
EAR121x: Enoyl-[acyl-carrier-protein] reductase (NADH) (n-C12:1) | H+ + NADH + Trans-3-cis-5-dodecenoyl-[acyl-carrier protein] → Cis-dodec-5-enoyl-[acyl-carrier protein] (n-C12:1) + NAD+ | cytosol | 1.3.1.9 | WP_091523931.1 | -
3OAS141: 3-oxoacyl-[acyl-carrier-protein] synthase (n-C14:1) | Cis-dodec-5-enoyl-[acyl-carrier protein] (n-C12:1) + H+ + Malonyl-[acyl-carrier protein] → 3-oxo-cis-myristol-7-eoyl-[acyl-carrier protein] + Acyl carrier protein + CO2 | cytosol | 2.3.1.41 | WP_091518135.1 or WP_091522480.1 or WP_091526413.1 | -
3OAR141: 3-oxoacyl-[acyl-carrier-protein] reductase (n-C14:1) | 3-oxo-cis-myristol-7-eoyl-[acyl-carrier protein] + H+ + NADPH → (R)-3-hydroxy-cis-myristol-7-eoyl-[acyl-carrier protein] + NADP+ | cytosol | 1.1.1.100 | WP_091523827.1 or WP_091524319.1 or WP_091525868.1 | -
3HAD141: 3-hydroxyacyl-[acyl-carrier-protein] dehydratase (n-C14:1) | (R)-3-hydroxy-cis-myristol-7-eoyl-[acyl-carrier protein] → H2O + Trans-3-cis-7-myristoleoyl-[acyl-carrier protein] | cytosol | 4.2.1.61 | WP_091523867.1 | -
EAR141x: Enoyl-[acyl-carrier-protein] reductase (NADH) (n-C14:1) | H+ + NADH + Trans-3-cis-7-myristoleoyl-[acyl-carrier protein] → NAD+ + Cis-tetradec-7-enoyl-[acyl-carrier protein] (n-C14:1) | cytosol | 1.3.1.9 | WP_091523931.1 | -
3OAS161: 3-oxoacyl-[acyl-carrier-protein] synthase (n-C16:1) | H+ + Malonyl-[acyl-carrier protein] + Cis-tetradec-7-enoyl-[acyl-carrier protein] (n-C14:1) → 3-oxo-cis-palm-9-eoyl-[acyl-carrier protein] + Acyl carrier protein + CO2 | cytosol | 2.3.1.41 | WP_091518135.1 or WP_091522480.1 or WP_091526413.1 | -
3OAR161: 3-oxoacyl-[acyl-carrier-protein] reductase (n-C16:1) | 3-oxo-cis-palm-9-eoyl-[acyl-carrier protein] + H+ + NADPH → (R)-3-hydroxy-cis-palm-9-eoyl-[acyl-carrier protein] + NADP+ | cytosol | 1.1.1.100 | WP_091523827.1 or WP_091524319.1 or WP_091525868.1 | -
3HAD161: 3-hydroxyacyl-[acyl-carrier-protein] dehydratase (n-C16:1) | (R)-3-hydroxy-cis-palm-9-eoyl-[acyl-carrier protein] → H2O + Trans-3-cis-9-palmitoleoyl-[acyl-carrier protein] | cytosol | 4.2.1.61 | WP_091523867.1 | -
EAR161x: Enoyl-[acyl-carrier-protein] reductase (NADH) (n-C16:1) | H+ + NADH + Trans-3-cis-9-palmitoleoyl-[acyl-carrier protein] → Cis-hexadec-9-enoyl-[acyl-carrier protein] (n-C16:1) + NAD+ | cytosol | 1.3.1.9 | WP_091523931.1 | -
FA141ACPHi: Fatty-acyl-ACP hydrolase | H2O + Cis-tetradec-7-enoyl-[acyl-carrier protein] (n-C14:1) → Acyl carrier protein + H+ + Tetradecenoate (n-C14:1) | cytosol | 3.1.2.14 | WP_091519485.1 | -
ALAALAr: D-alanine-D-alanine ligase (reversible) | 2 D-Alanine + ATP ⇌ ADP + D-Alanyl-D-alanine + H+ + Phosphate | cytosol | 6.3.2.4 | WP_091523894.1 | -
UGMDDS: UDP-N-acetylmuramoyl-L-alanyl-D-glutamyl-meso-2,6-diaminopimeloyl-D-alanyl-D-alanine synthetase | D-Alanyl-D-alanine + ATP + UDP-N-acetylmuramoyl-L-alanyl-D-gamma-glutamyl-meso-2,6-diaminopimelate → ADP + H+ + Phosphate + UDP-N-acetylmuramoyl-L-alanyl-D-glutamyl-meso-2,6-diaminopimeloyl-D-alanyl-D-alanine | cytosol | 6.3.2.10 | WP_091526677.1 | -
PAPPT3: Phospho-N-acetylmuramoyl-pentapeptide-transferase (meso-2,6-diaminopimelate) | Undecaprenyl phosphate + UDP-N-acetylmuramoyl-L-alanyl-D-glutamyl-meso-2,6-diaminopimeloyl-D-alanyl-D-alanine → Undecaprenyl-diphospho-N-acetylmuramoyl-L-alanyl-D-glutamyl-meso-2,6-diaminopimeloyl-D-alanyl-D-alanine + UMP | cytosol | 2.7.8.13 | WP_091523240.1 | -
UAGPT3: UDP-N-acetylglucosamine-N-acetylmuramyl-(pentapeptide)pyrophosphoryl-undecaprenol N-acetylglucosamine transferase | UDP-N-acetyl-D-glucosamine + Undecaprenyl-diphospho-N-acetylmuramoyl-L-alanyl-D-glutamyl-meso-2,6-diaminopimeloyl-D-alanyl-D-alanine → H+ + Undecaprenyl-diphospho-N-acetylmuramoyl-(N-acetylglucosamine)-L-ala-D-glu-meso-2,6-diaminopimeloyl-D-ala-D-ala + UDP | cytosol | 2.4.1.227 | WP_091523248.1 | -
FACOAE140: Fatty-acid-CoA thioesterase (tetradecanoate) | H2O + Tetradecanoyl-CoA (n-C14:0CoA) → CoA + H+ + Tetradecanoate (n-C14:0) | cytosol | 3.1.2.2 | WP_091518398.1 | -
FACOAE160: Fatty-acid-CoA thioesterase (hexadecanoate) | H2O + Palmitoyl-CoA (n-C16:0CoA) → CoA + H+ + Hexadecanoate (n-C16:0) | cytosol | 3.1.2.22 | WP_091518398.1 | -
FACOAL120t2pp: Fatty-acid-CoA ligase (dodecanoate transport via vectoral Co-A coupling) | ATP [cytosol] + CoA [cytosol] + Dodecanoate (n-C12:0) [periplasm] + H+ [periplasm] → AMP [cytosol] + Dodecanoyl-CoA (n-C12:0CoA) [cytosol] + H+ [cytosol] + Diphosphate [cytosol] | several | - | - | -
FACOAL141t2pp: Fatty-acid-CoA ligase (tetradecenoate transport via vectoral Co-A coupling) | ATP [cytosol] + CoA [cytosol] + H+ [periplasm] + Tetradecenoate (n-C14:1) [periplasm] → AMP [cytosol] + H+ [cytosol] + Diphosphate [cytosol] + Tetradecenoyl-CoA (n-C14:1CoA) [cytosol] | several | - | - | -
FACOAL161t2pp: Fatty-acid-CoA ligase (hexadecenoate transport via vectoral Co-A coupling) | ATP [cytosol] + CoA [cytosol] + H+ [periplasm] + Hexadecenoate (n-C16:1) [periplasm] → AMP [cytosol] + H+ [cytosol] + Hexadecenoyl-CoA (n-C16:1CoA) [cytosol] + Diphosphate [cytosol] | several | - | - | -
FACOAE161: Fatty-acid-CoA thioesterase (hexadecenoate) | H2O + Hexadecenoyl-CoA (n-C16:1CoA) → CoA + H+ + Hexadecenoate (n-C16:1) | cytosol | - | WP_091518398.1 | -
FACOAL181t2pp: Fatty-acid-CoA ligase (octadecenoate transport via vectoral Co-A coupling) | ATP [cytosol] + CoA [cytosol] + H+ [periplasm] + Octadecenoate (n-C18:1) [periplasm] → AMP [cytosol] + H+ [cytosol] + Octadecenoyl-CoA (n-C18:1CoA) [cytosol] + Diphosphate [cytosol] | several | - | - | -
G1PACT: Glucosamine-1-phosphate N-acetyltransferase | Acetyl-CoA + D-Glucosamine 1-phosphate → N-Acetyl-D-glucosamine 1-phosphate + CoA + H+ | cytosol | 2.3.1.157 | WP_091521628.1 | -
UAGDP: UDP-N-acetylglucosamine diphosphorylase | N-Acetyl-D-glucosamine 1-phosphate + H+ + UTP → Diphosphate + UDP-N-acetyl-D-glucosamine | cytosol | 2.7.7.23 | WP_091521628.1 | -
UAGCVT: UDP-N-acetylglucosamine 1-carboxyvinyltransferase | Phosphoenolpyruvate + UDP-N-acetyl-D-glucosamine → Phosphate + UDP-N-acetyl-3-O-(1-carboxyvinyl)-D-glucosamine | cytosol | 2.5.1.7 | WP_091524769.1 | -
UAPGR: UDP-N-acetylenolpyruvoylglucosamine reductase | H+ + NADPH + UDP-N-acetyl-3-O-(1-carboxyvinyl)-D-glucosamine → NADP+ + UDP-N-acetylmuramate | cytosol | 1.3.1.98 | WP_091521351.1 | -
UAMAS: UDP-N-acetylmuramoyl-L-alanine synthetase | L-Alanine + ATP + UDP-N-acetylmuramate → ADP + H+ + Phosphate + UDP-N-acetylmuramoyl-L-alanine | cytosol | 6.3.2.8 | WP_091522264.1 or WP_091523251.1 | -
UAMAGS: UDP-N-acetylmuramoyl-L-alanyl-D-glutamate synthetase | ATP + D-Glutamate + UDP-N-acetylmuramoyl-L-alanine → ADP + H+ + Phosphate + UDP-N-acetylmuramoyl-L-alanyl-D-glutamate | cytosol | 6.3.2.9 | WP_091523242.1 | -
UAAGDS: UDP-N-acetylmuramoyl-L-alanyl-D-glutamyl-meso-2,6-diaminopimelate synthetase | Meso-2,6-Diaminoheptanedioate + ATP + UDP-N-acetylmuramoyl-L-alanyl-D-glutamate → ADP + H+ + Phosphate + UDP-N-acetylmuramoyl-L-alanyl-D-gamma-glutamyl-meso-2,6-diaminopimelate | cytosol | 6.3.2.13 | WP_091523237.1 | -
G1PCTYT: Alpha-D-glucose cytidylyltransferase | CTP + D-Glucose 1-phosphate + H+ ⇌ Diphosphate + CDP-glucose | cytosol | 2.7.7.33 | - | -
CDPGLC46DH: CDP glucose 4 6 dehydratase | CDP-glucose → H2O + CDP-4-dehydro-6-deoxy-D-glucose | cytosol | 4.2.1.45 | - | -
CDP4D6DGLCRx: CDP 4 dehydro 6 deoxyglucose reductase | H+ + NADH + CDP-4-dehydro-6-deoxy-D-glucose → H2O + NAD+ + CDP-4-dehydro-3-6-dideoxy-D-glucose | cytosol | - | - | -
CDPABEQS: CDP abequose synthase | H+ + NADH + CDP-4-dehydro-3-6-dideoxy-D-glucose → NAD+ + CDP-abequose | cytosol | - | - | -
UDCPAT: Abequosyl transferase | CDP-abequose + Undecaprenyl diphosphate galactose-rhamnose-mannose → CDP + H+ + Undecaprenyl diphosphate galactose-rhamnose-mannose-abequose | cytosol | - | - | -
OACT: O-antigen Acetyl-Transferase | Acetyl-CoA + Undecaprenyl diphosphate galactose-rhamnose-mannose-abequose → CoA + Undecaprenyl diphosphate galactose-rhamnose-mannose-abequose-acetyl | cytosol | - | - | -
G1PTT: Glucose-1-phosphate thymidylyltransferase | DTTP + D-Glucose 1-phosphate + H+ → DTDPglucose + Diphosphate | cytosol | 2.7.7.24 | WP_091524443.1 | -
TDPGDH: DTDPglucose 4,6-dehydratase | DTDPglucose → DTDP-4-dehydro-6-deoxy-D-glucose + H2O | cytosol | 4.2.1.46 | WP_091524423.1 | -
TDPDRE: DTDP-4-dehydrorhamnose 3,5-epimerase | DTDP-4-dehydro-6-deoxy-D-glucose → DTDP-4-dehydro-6-deoxy-L-mannose | cytosol | 5.1.3.13 | WP_091524428.1 | -
TDPDRR: DTDP-4-dehydrorhamnose reductase | DTDP-4-dehydro-6-deoxy-L-mannose + H+ + NADPH → DTDP-L-rhamnose + NADP+ | cytosol | 1.1.1.133 | WP_091524431.1 | -
UDCPRT: Rhamnosyl transferase | DTDP-L-rhamnose + Undecaprenyl diphosphate galactose → DTDP + H+ + Undecaprenyl diphosphate galactose-rhamnose | cytosol | - | - | -
UDCPMT: Mannosyl transferase | GDP-D-mannose + Undecaprenyl diphosphate galactose-rhamnose → GDP + H+ + Undecaprenyl diphosphate galactose-rhamnose-mannose | cytosol | - | - | -
GALUi: UTP-glucose-1-phosphate uridylyltransferase (irreversible) | D-Glucose 1-phosphate + H+ + UTP → Diphosphate + UDPglucose | cytosol | 2.7.7.9 | WP_091518668.1 | -
UDPGD: UDPglucose 6-dehydrogenase | H2O + 2 NAD+ + UDPglucose → 3 H+ + 2 NADH + UDP-D-glucuronate | cytosol | 1.1.1.22 | WP_091523089.1 | -
GF6PTA: Glutamine-fructose-6-phosphate transaminase | D-Fructose 6-phosphate + L-Glutamine → D-Glucosamine 6-phosphate + L-Glutamate | cytosol | 2.6.1.16 | WP_091521046.1 | -
PGAMT: Phosphoglucosamine mutase | D-Glucosamine 1-phosphate ⇌ D-Glucosamine 6-phosphate | cytosol | 5.4.2.10 | - | -
GLUR: Glutamate racemase | D-Glutamate ⇌ L-Glutamate | cytosol | 5.1.1.3 | WP_091522064.1 | -
MAN1PT2: Mannose-1-phosphate guanylyltransferase (GDP) | GDP + H+ + D-Mannose 1-phosphate → GDP-D-mannose + Phosphate | cytosol | 2.7.7.22 | WP_091522772.1 | -
UDCPDP: Undecaprenyl-diphosphatase | H2O + Undecaprenyl diphosphate → H+ + Phosphate + Undecaprenyl phosphate | cytosol | - | WP_091517335.1 | -
UDCPGT: Undecaprenol-phosphate galactosephosphotransferase | 2 H+ + Undecaprenyl phosphate + UDPgalactose → UMP + Undecaprenyl diphosphate galactose | cytosol | - | - | -
UPLA4NT: Undecaprenyl phosphate 4-amino-4-deoxy L-arabinose synthase | Undecaprenyl phosphate + Uridine 5''-diphospho-{beta}-4-deoxy-4-amino-L-arabinose → Undecaprenyl phosphate-4-amino-4-deoxy-L-arabinose + UDP | cytosol | - | WP_091521639.1 or WP_091525593.1 | -
UDCPDPex: Undecaprenyl-diphosphatase (periplasm) | H2O + Undecaprenyl diphosphate → H+ + Phosphate + Undecaprenyl phosphate | extracellular space | - | WP_091517335.1 | -

Genes: WP_091523867.1, WP_091523827.1, WP_091524319.1, WP_091525868.1, WP_091518135.1, WP_091522480.1, WP_091526413.1, WP_091523894.1, WP_091523931.1, WP_091519485.1, WP_091518398.1, WP_091521628.1, WP_091524443.1, WP_091518668.1, WP_091521046.1, WP_091522064.1, WP_091522772.1, WP_091523240.1, WP_091524428.1, WP_091524431.1, WP_091524423.1, WP_091523237.1, WP_091524769.1, WP_091523248.1, WP_091523242.1, WP_091522264.1, WP_091523251.1, WP_091521351.1, WP_091517335.1, WP_091523089.1, WP_091526677.1, WP_091521639.1, WP_091525593.1